Organism: Aspergillus welwitschiae. Proteins placed by automatic annotation (unreviewed entries).

Sub-pathway: betaine aldehyde from choline (monooxygenase route)
Step 1 of 1: choline monooxygenase (EC 1.14.15.7). Genes: BDQ94DRAFT_152813 (A0A3F3PMA8), BDQ94DRAFT_180759 (A0A3F3PVW2), BDQ94DRAFT_166630 (A0A3F3QE74)
  choline + 2 reduced [2Fe-2S]-[ferredoxin] + O2 + 2 H(+) = betaine aldehyde hydrate + 2 oxidized [2Fe-2S]-[ferredoxin] + H2O [RHEA:17769]

Pathway: betaine biosynthesis via choline pathway (amine and polyamine biosynthesis) in Aspergillus welwitschiae.
